Organism: Asparagus officinalis
Source: MapMan bin assignment (PLAZA 5.0)

Genes assigned to this bin (2):
- evm.TU.AsparagusV1_04.3319.V1.1
- evm.TU.AsparagusV1_10.788.V1.1

MapMan bin: Chromatin organisation > nucleosome remodeling > SWI/SNF chromatin remodeling complexes > plant-specific components > component G2481-1
Identifier: 12.4.1.3.2
Parent bin: Chromatin organisation > nucleosome remodeling > SWI/SNF chromatin remodeling complexes > plant-specific components
